superpathway of pyrimidine ribonucleosides degradation

Organism: Escherichia coli Nissle 1917
Source: ECOL316435-WGSCyc 22.0 (computationally predicted pathway/genome database)

Reactions in order:
[pyrimidine ribonucleosides degradation]
1. H2O + cytidine => uridine + ammonia (EC 3.5.4.5; CYTIDEAM2-RXN)
   enzyme: Cytidine deaminase, encoded by GNBM-114
2. phosphate + uridine => α-D-ribose-1-phosphate + uracil (EC 2.4.2.2, 2.4.2.3; URPHOS-RXN)
   enzyme: Uridine phosphorylase, encoded by GNBM-3636
[uracil degradation I (reductive)]
3. uracil + NADPH + H+ => 5,6-dihydrouracil + NADP+ (EC 1.3.1.2; 1.3.1.2-RXN)
   enzyme: Dihydropyrimidine dehydrogenase [NADP+], encoded by GNBM-118
4. H2O + 5,6-dihydrouracil => H+ + 3-ureidopropionate (EC 3.5.2.2; DIHYDROPYRIMIDINASE-RXN)
   no enzyme is linked to this step in the database
5. 3-ureidopropionate + H2O + H+ => β-alanine + ammonia + CO2 (EC 3.5.1.6; BETA-UREIDOPROPIONASE-RXN)
   no enzyme is linked to this step in the database

Genes (3): GNBM-114, GNBM-3636, GNBM-118

Identifier: PWY-7209
Pathway class: Pyrimidine Nucleobases Degradation; Pyrimidine Ribonucleosides Degradation
Sub-pathways: pyrimidine ribonucleosides degradation; uracil degradation I (reductive)
Linked pathways: cytidine -> transport -> UTP and CTP dephosphorylation I
Evidence: computational
